Phytohormone action > gibberellin > transport > multi-functional transporter (NPF3.1)
Oropetium thomaeum, MapMan bin assignment (PLAZA 5.0)

Identifier: 11.6.4.1
Parent bin: Phytohormone action > gibberellin > transport

Genes assigned to this bin (1):
- Ot_Chr2_g16036
